Pathway: Ribosome biogenesis in eukaryotes - Carassius gibelio (silver crucian carp) (part 10 of 25)
KEGG pathway cgib03008
Organism: Carassius gibelio (silver crucian carp) (Eukaryotes > Animals > Fishes > Cypriniformes)
Derived from the reference map by orthology, which does not show that the pathway is active here.

## Genes
  127994791: 5S ribosomal RNA [K01981]
  127994792: 5S ribosomal RNA [K01981]
  127994793: 5S ribosomal RNA [K01981]
  127994794: 5S ribosomal RNA [K01981]
  127994795: 5S ribosomal RNA [K01981]
  127994796: 5S ribosomal RNA [K01981]
  127994797: 5S ribosomal RNA [K01981]
  127994798: 5S ribosomal RNA [K01981]
  127994799: 5S ribosomal RNA [K01981]
  127994800: 5S ribosomal RNA [K01981]
  127994801: 5S ribosomal RNA [K01981]
  127994802: 5S ribosomal RNA [K01981]
  127994803: 5S ribosomal RNA [K01981]
  127994804: 5S ribosomal RNA [K01981]
  127994805: 5S ribosomal RNA [K01981]
  127994806: 5S ribosomal RNA [K01981]
  127994807: 5S ribosomal RNA [K01981]
  127994809: 5S ribosomal RNA [K01981]
  127994810: 5S ribosomal RNA [K01981]
  127994811: 5S ribosomal RNA [K01981]
  127994812: 5S ribosomal RNA [K01981]
  127994813: 5S ribosomal RNA [K01981]
  127994814: 5S ribosomal RNA [K01981]
  127994815: 5S ribosomal RNA [K01981]
  127994816: 5S ribosomal RNA [K01981]
  127994817: 5S ribosomal RNA [K01981]
  127994818: 5S ribosomal RNA [K01981]
  127994819: 5S ribosomal RNA [K01981]
  127994820: 5S ribosomal RNA [K01981]
  127994821: 5S ribosomal RNA [K01981]
  127994822: 5S ribosomal RNA [K01981]
  127994823: 5S ribosomal RNA [K01981]
  127994825: 5S ribosomal RNA [K01981]
  127994826: 5S ribosomal RNA [K01981]
  127994827: 5S ribosomal RNA [K01981]
  127994828: 5S ribosomal RNA [K01981]
  127994829: 5S ribosomal RNA [K01981]
  127994830: 5S ribosomal RNA [K01981]
  127994831: 5S ribosomal RNA [K01981]
  127994832: 5S ribosomal RNA [K01981]
  127994833: 5S ribosomal RNA [K01981]
  127994834: 5S ribosomal RNA [K01981]
  127994835: 5S ribosomal RNA [K01981]
  127994836: 5S ribosomal RNA [K01981]
  127994837: 5S ribosomal RNA [K01981]
  127994838: 5S ribosomal RNA [K01981]
  127994839: 5S ribosomal RNA [K01981]
  127994840: 5S ribosomal RNA [K01981]
  127994841: 5S ribosomal RNA [K01981]
  127994842: 5S ribosomal RNA [K01981]
  127994843: 5S ribosomal RNA [K01981]
  127994844: 5S ribosomal RNA [K01981]
  127994845: 5S ribosomal RNA [K01981]
  127994846: 5S ribosomal RNA [K01981]
  127994847: 5S ribosomal RNA [K01981]
  127994848: 5S ribosomal RNA [K01981]
  127994849: 5S ribosomal RNA [K01981]
  127994851: 5S ribosomal RNA [K01981]
  127994852: 5S ribosomal RNA [K01981]
  127994853: 5S ribosomal RNA [K01981]
  127994854: 5S ribosomal RNA [K01981]
  127994855: 5S ribosomal RNA [K01981]
  127994856: 5S ribosomal RNA [K01981]
  127994857: 5S ribosomal RNA [K01981]
  127994858: 5S ribosomal RNA [K01981]
  127994859: 5S ribosomal RNA [K01981]
  127994860: 5S ribosomal RNA [K01981]
  127994861: 5S ribosomal RNA [K01981]
  127994862: 5S ribosomal RNA [K01981]
  127994863: 5S ribosomal RNA [K01981]
  127994864: 5S ribosomal RNA [K01981]
  127994865: 5S ribosomal RNA [K01981]
  127994866: 5S ribosomal RNA [K01981]
  127994867: 5S ribosomal RNA [K01981]
  127994868: 5S ribosomal RNA [K01981]
  127994869: 5S ribosomal RNA [K01981]
  127994870: 5S ribosomal RNA [K01981]
  127994871: 5S ribosomal RNA [K01981]
  127994872: 5S ribosomal RNA [K01981]
  127994873: 5S ribosomal RNA [K01981]
  127994874: 5S ribosomal RNA [K01981]
  127994875: 5S ribosomal RNA [K01981]
  127994877: 5S ribosomal RNA [K01981]
  127994878: 5S ribosomal RNA [K01981]
  127994879: 5S ribosomal RNA [K01981]
  127994880: 5S ribosomal RNA [K01981]
  127994881: 5S ribosomal RNA [K01981]
  127994882: 5S ribosomal RNA [K01981]
  127994883: 5S ribosomal RNA [K01981]
  127994884: 5S ribosomal RNA [K01981]
  127994885: 5S ribosomal RNA [K01981]
  127994886: 5S ribosomal RNA [K01981]
  127994888: 5S ribosomal RNA [K01981]
  127994889: 5S ribosomal RNA [K01981]
  127994890: 5S ribosomal RNA [K01981]
  127994891: 5S ribosomal RNA [K01981]
  127994892: 5S ribosomal RNA [K01981]
  127994893: 5S ribosomal RNA [K01981]
  127994894: 5S ribosomal RNA [K01981]
  127994895: 5S ribosomal RNA [K01981]
  127994896: 5S ribosomal RNA [K01981]
  127994897: 5S ribosomal RNA [K01981]
  127994898: 5S ribosomal RNA [K01981]
  127994899: 5S ribosomal RNA [K01981]
  127994900: 5S ribosomal RNA [K01981]
  127994901: 5S ribosomal RNA [K01981]
  127994902: 5S ribosomal RNA [K01981]
  127994904: 5S ribosomal RNA [K01981]
  127994905: 5S ribosomal RNA [K01981]
  127994906: 5S ribosomal RNA [K01981]
  127994907: 5S ribosomal RNA [K01981]
  127994908: 5S ribosomal RNA [K01981]
  127994909: 5S ribosomal RNA [K01981]
  127994910: 5S ribosomal RNA [K01981]
  127994911: 5S ribosomal RNA [K01981]
  127994912: 5S ribosomal RNA [K01981]
  127994913: 5S ribosomal RNA [K01981]
  127994914: 5S ribosomal RNA [K01981]
  127994915: 5S ribosomal RNA [K01981]
  127994916: 5S ribosomal RNA [K01981]
  127994917: 5S ribosomal RNA [K01981]
  127994918: 5S ribosomal RNA [K01981]
  127994919: 5S ribosomal RNA [K01981]
  127994920: 5S ribosomal RNA [K01981]
  127994921: 5S ribosomal RNA [K01981]
  127994922: 5S ribosomal RNA [K01981]
  127994923: 5S ribosomal RNA [K01981]
  127994924: 5S ribosomal RNA [K01981]
  127994925: 5S ribosomal RNA [K01981]
  127994926: 5S ribosomal RNA [K01981]
  127994927: 5S ribosomal RNA [K01981]
  127994928: 5S ribosomal RNA [K01981]
  127994929: 5S ribosomal RNA [K01981]
  127994930: 5S ribosomal RNA [K01981]
  127994931: 5S ribosomal RNA [K01981]
  127994932: 5S ribosomal RNA [K01981]
  127994933: 5S ribosomal RNA [K01981]
  127994934: 5S ribosomal RNA [K01981]
  127994935: 5S ribosomal RNA [K01981]
  127994936: 5S ribosomal RNA [K01981]
  127994937: 5S ribosomal RNA [K01981]
  127994938: 5S ribosomal RNA [K01981]
  127994939: 5S ribosomal RNA [K01981]
  127994940: 5S ribosomal RNA [K01981]
  127994941: 5S ribosomal RNA [K01981]
  127994942: 5S ribosomal RNA [K01981]
  127994943: 5S ribosomal RNA [K01981]
  127994944: 5S ribosomal RNA [K01981]
  127994945: 5S ribosomal RNA [K01981]
  127994946: 5S ribosomal RNA [K01981]
  127994947: 5S ribosomal RNA [K01981]
  127994948: 5S ribosomal RNA [K01981]
  127994949: 5S ribosomal RNA [K01981]
  127994950: 5S ribosomal RNA [K01981]
  127994951: 5S ribosomal RNA [K01981]
  127994952: 5S ribosomal RNA [K01981]
  127994953: 5S ribosomal RNA [K01981]
  127994954: 5S ribosomal RNA [K01981]
  127994955: 5S ribosomal RNA [K01981]
  127994956: 5S ribosomal RNA [K01981]
  127994957: 5S ribosomal RNA [K01981]
  127994958: 5S ribosomal RNA [K01981]
  127994959: 5S ribosomal RNA [K01981]
  127994960: 5S ribosomal RNA [K01981]
  127994961: 5S ribosomal RNA [K01981]
  127994962: 5S ribosomal RNA [K01981]
  127994963: 5S ribosomal RNA [K01981]
  127994964: 5S ribosomal RNA [K01981]
  127994965: 5S ribosomal RNA [K01981]
  127994966: 5S ribosomal RNA [K01981]
  127994967: 5S ribosomal RNA [K01981]
  127994968: 5S ribosomal RNA [K01981]
  127994969: 5S ribosomal RNA [K01981]
  127994970: 5S ribosomal RNA [K01981]
  127994971: 5S ribosomal RNA [K01981]
  127994972: 5S ribosomal RNA [K01981]
  127994973: 5S ribosomal RNA [K01981]
  127994974: 5S ribosomal RNA [K01981]
  127994975: 5S ribosomal RNA [K01981]
  127994976: 5S ribosomal RNA [K01981]
  127994977: 5S ribosomal RNA [K01981]
  127994978: 5S ribosomal RNA [K01981]
  127994980: 5S ribosomal RNA [K01981]
  127994981: 5S ribosomal RNA [K01981]
  127994982: 5S ribosomal RNA [K01981]
  127994983: 5S ribosomal RNA [K01981]
  127994984: 5S ribosomal RNA [K01981]
  127994985: 5S ribosomal RNA [K01981]
  127994986: 5S ribosomal RNA [K01981]
  127994987: 5S ribosomal RNA [K01981]
  127994988: 5S ribosomal RNA [K01981]
  127994989: 5S ribosomal RNA [K01981]
  127994990: 5S ribosomal RNA [K01981]
  127994991: 5S ribosomal RNA [K01981]
  127994992: 5S ribosomal RNA [K01981]
  127994993: 5S ribosomal RNA [K01981]
  127994994: 5S ribosomal RNA [K01981]
  127994996: 5S ribosomal RNA [K01981]
  127994997: 5S ribosomal RNA [K01981]
  127994998: 5S ribosomal RNA [K01981]
  127994999: 5S ribosomal RNA [K01981]
  127995000: 5S ribosomal RNA [K01981]
  127995001: 5S ribosomal RNA [K01981]
  127995002: 5S ribosomal RNA [K01981]
  127995003: 5S ribosomal RNA [K01981]
  127995004: 5S ribosomal RNA [K01981]
  127995005: 5S ribosomal RNA [K01981]
  127995006: 5S ribosomal RNA [K01981]
  127995007: 5S ribosomal RNA [K01981]
  127995008: 5S ribosomal RNA [K01981]
  127995009: 5S ribosomal RNA [K01981]
  127995010: 5S ribosomal RNA [K01981]
  127995012: 5S ribosomal RNA [K01981]
  127995013: 5S ribosomal RNA [K01981]
  127995014: 5S ribosomal RNA [K01981]
  127995015: 5S ribosomal RNA [K01981]
  127995016: 5S ribosomal RNA [K01981]
  127995017: 5S ribosomal RNA [K01981]
  127995018: 5S ribosomal RNA [K01981]
  127995019: 5S ribosomal RNA [K01981]
  127995020: 5S ribosomal RNA [K01981]
  127995021: 5S ribosomal RNA [K01981]
  127995022: 5S ribosomal RNA [K01981]
  127995023: 5S ribosomal RNA [K01981]
  127995024: 5S ribosomal RNA [K01981]
  127995025: 5S ribosomal RNA [K01981]
  127995026: 5S ribosomal RNA [K01981]
  127995027: 5S ribosomal RNA [K01981]
  127995028: 5S ribosomal RNA [K01981]
  127995029: 5S ribosomal RNA [K01981]
  127995030: 5S ribosomal RNA [K01981]
  127995031: 5S ribosomal RNA [K01981]
  127995033: 5S ribosomal RNA [K01981]
  127995034: 5S ribosomal RNA [K01981]
  127995035: 5S ribosomal RNA [K01981]
  127995036: 5S ribosomal RNA [K01981]
  127995037: 5S ribosomal RNA [K01981]
  127995038: 5S ribosomal RNA [K01981]
  127995039: 5S ribosomal RNA [K01981]
  127995040: 5S ribosomal RNA [K01981]
  127995041: 5S ribosomal RNA [K01981]
  127995042: 5S ribosomal RNA [K01981]
  127995043: 5S ribosomal RNA [K01981]
  127995044: 5S ribosomal RNA [K01981]
  127995045: 5S ribosomal RNA [K01981]
  127995046: 5S ribosomal RNA [K01981]
  127995047: 5S ribosomal RNA [K01981]
  127995048: 5S ribosomal RNA [K01981]
  127995049: 5S ribosomal RNA [K01981]
  127995050: 5S ribosomal RNA [K01981]
  127995051: 5S ribosomal RNA [K01981]
  127995052: 5S ribosomal RNA [K01981]
  127995053: 5S ribosomal RNA [K01981]
  127995054: 5S ribosomal RNA [K01981]
  127995055: 5S ribosomal RNA [K01981]
  127995056: 5S ribosomal RNA [K01981]
  127995057: 5S ribosomal RNA [K01981]
  127995058: 5S ribosomal RNA [K01981]
  127995059: 5S ribosomal RNA [K01981]
  127995060: 5S ribosomal RNA [K01981]
  127995061: 5S ribosomal RNA [K01981]
  127995062: 5S ribosomal RNA [K01981]
  127995063: 5S ribosomal RNA [K01981]
  127995064: 5S ribosomal RNA [K01981]
  127995065: 5S ribosomal RNA [K01981]
  127995066: 5S ribosomal RNA [K01981]
  127995067: 5S ribosomal RNA [K01981]
  127995068: 5S ribosomal RNA [K01981]
  127995069: 5S ribosomal RNA [K01981]
  127995070: 5S ribosomal RNA [K01981]
  127995071: 5S ribosomal RNA [K01981]
  127995072: 5S ribosomal RNA [K01981]
  127995073: 5S ribosomal RNA [K01981]
  127995074: 5S ribosomal RNA [K01981]
  127995075: 5S ribosomal RNA [K01981]
  127995076: 5S ribosomal RNA [K01981]
  127995077: 5S ribosomal RNA [K01981]
  127995078: 5S ribosomal RNA [K01981]
  127995079: 5S ribosomal RNA [K01981]
  127995080: 5S ribosomal RNA [K01981]
  127995081: 5S ribosomal RNA [K01981]
  127995082: 5S ribosomal RNA [K01981]
  127995083: 5S ribosomal RNA [K01981]
  127995084: 5S ribosomal RNA [K01981]
  127995085: 5S ribosomal RNA [K01981]
  127995086: 5S ribosomal RNA [K01981]
  127995087: 5S ribosomal RNA [K01981]
  127995089: 5S ribosomal RNA [K01981]
  127995090: 5S ribosomal RNA [K01981]
  127995091: 5S ribosomal RNA [K01981]
  127995092: 5S ribosomal RNA [K01981]
  127995093: 5S ribosomal RNA [K01981]
  127995094: 5S ribosomal RNA [K01981]
  127995095: 5S ribosomal RNA [K01981]
  127995096: 5S ribosomal RNA [K01981]
  127995097: 5S ribosomal RNA [K01981]
  127995098: 5S ribosomal RNA [K01981]
  127995099: 5S ribosomal RNA [K01981]
  127995100: 5S ribosomal RNA [K01981]
  127995101: 5S ribosomal RNA [K01981]
  127995102: 5S ribosomal RNA [K01981]
  127995103: 5S ribosomal RNA [K01981]
  127995105: 5S ribosomal RNA [K01981]
  127995106: 5S ribosomal RNA [K01981]
  127995107: 5S ribosomal RNA [K01981]
  127995108: 5S ribosomal RNA [K01981]
  127995109: 5S ribosomal RNA [K01981]
  127995110: 5S ribosomal RNA [K01981]
  127995111: 5S ribosomal RNA [K01981]
  127995112: 5S ribosomal RNA [K01981]
  127995113: 5S ribosomal RNA [K01981]
  127995114: 5S ribosomal RNA [K01981]
  127995115: 5S ribosomal RNA [K01981]
  127995116: 5S ribosomal RNA [K01981]
  127995117: 5S ribosomal RNA [K01981]
  127995118: 5S ribosomal RNA [K01981]
  127995119: 5S ribosomal RNA [K01981]
  127995121: 5S ribosomal RNA [K01981]
  127995122: 5S ribosomal RNA [K01981]
  127995123: 5S ribosomal RNA [K01981]
  127995124: 5S ribosomal RNA [K01981]
  127995125: 5S ribosomal RNA [K01981]
  127995126: 5S ribosomal RNA [K01981]
  127995127: 5S ribosomal RNA [K01981]
  127995128: 5S ribosomal RNA [K01981]
  127995129: 5S ribosomal RNA [K01981]
  127995130: 5S ribosomal RNA [K01981]
  127995131: 5S ribosomal RNA [K01981]
  127995132: 5S ribosomal RNA [K01981]
  127995133: 5S ribosomal RNA [K01981]
  127995134: 5S ribosomal RNA [K01981]
  127995135: 5S ribosomal RNA [K01981]
  127995137: 5S ribosomal RNA [K01981]
  127995138: 5S ribosomal RNA [K01981]
  127995139: 5S ribosomal RNA [K01981]
  127995140: 5S ribosomal RNA [K01981]
  127995141: 5S ribosomal RNA [K01981]
  127995142: 5S ribosomal RNA [K01981]
  127995143: 5S ribosomal RNA [K01981]
  127995144: 5S ribosomal RNA [K01981]
  127995145: 5S ribosomal RNA [K01981]
  127995146: 5S ribosomal RNA [K01981]
  127995147: 5S ribosomal RNA [K01981]
  127995148: 5S ribosomal RNA [K01981]
  127995149: 5S ribosomal RNA [K01981]
  127995150: 5S ribosomal RNA [K01981]
  127995151: 5S ribosomal RNA [K01981]
  127995153: 5S ribosomal RNA [K01981]
  127995154: 5S ribosomal RNA [K01981]
  127995155: 5S ribosomal RNA [K01981]
  127995156: 5S ribosomal RNA [K01981]
  127995157: 5S ribosomal RNA [K01981]
  127995158: 5S ribosomal RNA [K01981]
  127995159: 5S ribosomal RNA [K01981]
  127995160: 5S ribosomal RNA [K01981]
  127995161: 5S ribosomal RNA [K01981]
  127995162: 5S ribosomal RNA [K01981]
  127995163: 5S ribosomal RNA [K01981]
  127995164: 5S ribosomal RNA [K01981]
  127995165: 5S ribosomal RNA [K01981]
  127995166: 5S ribosomal RNA [K01981]
  127995167: 5S ribosomal RNA [K01981]
  127995169: 5S ribosomal RNA [K01981]
  127995170: 5S ribosomal RNA [K01981]
  127995171: 5S ribosomal RNA [K01981]
  127995172: 5S ribosomal RNA [K01981]
  127995173: 5S ribosomal RNA [K01981]
  127995174: 5S ribosomal RNA [K01981]
  127995175: 5S ribosomal RNA [K01981]
  127995176: 5S ribosomal RNA [K01981]
  127995177: 5S ribosomal RNA [K01981]
  127995178: 5S ribosomal RNA [K01981]
  127995179: 5S ribosomal RNA [K01981]
  127995180: 5S ribosomal RNA [K01981]
  127995181: 5S ribosomal RNA [K01981]
  127995182: 5S ribosomal RNA [K01981]
  127995183: 5S ribosomal RNA [K01981]
  127995184: 5S ribosomal RNA [K01981]
  127995185: 5S ribosomal RNA [K01981]
  127995186: 5S ribosomal RNA [K01981]
  127995187: 5S ribosomal RNA [K01981]
  127995188: 5S ribosomal RNA [K01981]
  127995190: 5S ribosomal RNA [K01981]
  127995191: 5S ribosomal RNA [K01981]
  127995192: 5S ribosomal RNA [K01981]
  127995193: 5S ribosomal RNA [K01981]
  127995194: 5S ribosomal RNA [K01981]
  127995195: 5S ribosomal RNA [K01981]
  127995196: 5S ribosomal RNA [K01981]
  127995197: 5S ribosomal RNA [K01981]
  127995198: 5S ribosomal RNA [K01981]
  127995199: 5S ribosomal RNA [K01981]
  127995200: 5S ribosomal RNA [K01981]
  127995201: 5S ribosomal RNA [K01981]
  127995202: 5S ribosomal RNA [K01981]
  127995203: 5S ribosomal RNA [K01981]
  127995204: 5S ribosomal RNA [K01981]
  127995205: 5S ribosomal RNA [K01981]
  127995206: 5S ribosomal RNA [K01981]
  127995207: 5S ribosomal RNA [K01981]
  127995208: 5S ribosomal RNA [K01981]
  127995209: 5S ribosomal RNA [K01981]
  127995210: 5S ribosomal RNA [K01981]
  127995211: 5S ribosomal RNA [K01981]
  127995212: 5S ribosomal RNA [K01981]
  127995213: 5S ribosomal RNA [K01981]
  127995214: 5S ribosomal RNA [K01981]
  127995215: 5S ribosomal RNA [K01981]
  127995216: 5S ribosomal RNA [K01981]
  127995217: 5S ribosomal RNA [K01981]
  127995218: 5S ribosomal RNA [K01981]
  127995219: 5S ribosomal RNA [K01981]
  127995220: 5S ribosomal RNA [K01981]
  127995221: 5S ribosomal RNA [K01981]
  127995222: 5S ribosomal RNA [K01981]
  127995223: 5S ribosomal RNA [K01981]
  127995224: 5S ribosomal RNA [K01981]
  127995225: 5S ribosomal RNA [K01981]
  127995226: 5S ribosomal RNA [K01981]
  127995227: 5S ribosomal RNA [K01981]
  127995228: 5S ribosomal RNA [K01981]
  127995229: 5S ribosomal RNA [K01981]
  127995230: 5S ribosomal RNA [K01981]
  127995231: 5S ribosomal RNA [K01981]
  127995232: 5S ribosomal RNA [K01981]
  127995233: 5S ribosomal RNA [K01981]
  127995234: 5S ribosomal RNA [K01981]
  127995235: 5S ribosomal RNA [K01981]
  127995236: 5S ribosomal RNA [K01981]
  127995237: 5S ribosomal RNA [K01981]
  127995238: 5S ribosomal RNA [K01981]
  127995239: 5S ribosomal RNA [K01981]
  127995240: 5S ribosomal RNA [K01981]
  127995241: 5S ribosomal RNA [K01981]
  127995242: 5S ribosomal RNA [K01981]
  127995243: 5S ribosomal RNA [K01981]
  127995244: 5S ribosomal RNA [K01981]
  127995246: 5S ribosomal RNA [K01981]
  127995247: 5S ribosomal RNA [K01981]
  127995248: 5S ribosomal RNA [K01981]
  127995249: 5S ribosomal RNA [K01981]
  127995250: 5S ribosomal RNA [K01981]
  127995251: 5S ribosomal RNA [K01981]
  127995252: 5S ribosomal RNA [K01981]
  127995253: 5S ribosomal RNA [K01981]
  127995254: 5S ribosomal RNA [K01981]
  127995255: 5S ribosomal RNA [K01981]
  127995256: 5S ribosomal RNA [K01981]
  127995257: 5S ribosomal RNA [K01981]
  127995258: 5S ribosomal RNA [K01981]
  127995259: 5S ribosomal RNA [K01981]
  127995260: 5S ribosomal RNA [K01981]
  127995261: 5S ribosomal RNA [K01981]
  127995262: 5S ribosomal RNA [K01981]
  127995263: 5S ribosomal RNA [K01981]
  127995264: 5S ribosomal RNA [K01981]
  127995265: 5S ribosomal RNA [K01981]
  127995266: 5S ribosomal RNA [K01981]
  127995267: 5S ribosomal RNA [K01981]
  127995268: 5S ribosomal RNA [K01981]
  127995269: 5S ribosomal RNA [K01981]
  127995270: 5S ribosomal RNA [K01981]
  127995272: 5S ribosomal RNA [K01981]
  127995273: 5S ribosomal RNA [K01981]
  127995274: 5S ribosomal RNA [K01981]
  127995275: 5S ribosomal RNA [K01981]
  127995276: 5S ribosomal RNA [K01981]
  127995277: 5S ribosomal RNA [K01981]
  127995278: 5S ribosomal RNA [K01981]
  127995279: 5S ribosomal RNA [K01981]
  127995280: 5S ribosomal RNA [K01981]
  127995281: 5S ribosomal RNA [K01981]
  127995282: 5S ribosomal RNA [K01981]
  127995283: 5S ribosomal RNA [K01981]
  127995284: 5S ribosomal RNA [K01981]
  127995285: 5S ribosomal RNA [K01981]
  127995286: 5S ribosomal RNA [K01981]
  127995287: 5S ribosomal RNA [K01981]
  127995288: 5S ribosomal RNA [K01981]
  127995289: 5S ribosomal RNA [K01981]
  127995290: 5S ribosomal RNA [K01981]
  127995291: 5S ribosomal RNA [K01981]
  127995292: 5S ribosomal RNA [K01981]
  127995293: 5S ribosomal RNA [K01981]
  127995294: 5S ribosomal RNA [K01981]
  127995295: 5S ribosomal RNA [K01981]
  127995296: 5S ribosomal RNA [K01981]
  127995298: 5S ribosomal RNA [K01981]
  127995299: 5S ribosomal RNA [K01981]
  127995300: 5S ribosomal RNA [K01981]
  127995301: 5S ribosomal RNA [K01981]
  127995302: 5S ribosomal RNA [K01981]
  127995303: 5S ribosomal RNA [K01981]
  127995304: 5S ribosomal RNA [K01981]
  127995305: 5S ribosomal RNA [K01981]
  127995306: 5S ribosomal RNA [K01981]
  127995307: 5S ribosomal RNA [K01981]
  127995308: 5S ribosomal RNA [K01981]
  127995309: 5S ribosomal RNA [K01981]
  127995310: 5S ribosomal RNA [K01981]
  127995311: 5S ribosomal RNA [K01981]
  127995312: 5S ribosomal RNA [K01981]
  127995313: 5S ribosomal RNA [K01981]
  127995314: 5S ribosomal RNA [K01981]
  127995315: 5S ribosomal RNA [K01981]
  127995316: 5S ribosomal RNA [K01981]
  127995317: 5S ribosomal RNA [K01981]
  127995318: 5S ribosomal RNA [K01981]
  127995319: 5S ribosomal RNA [K01981]
  127995320: 5S ribosomal RNA [K01981]
  127995321: 5S ribosomal RNA [K01981]
  127995322: 5S ribosomal RNA [K01981]
  127995323: 5S ribosomal RNA [K01981]
  127995324: 5S ribosomal RNA [K01981]
  127995325: 5S ribosomal RNA [K01981]
  127995326: 5S ribosomal RNA [K01981]
  127995327: 5S ribosomal RNA [K01981]
  127995328: 5S ribosomal RNA [K01981]
  127995329: 5S ribosomal RNA [K01981]
  127995330: 5S ribosomal RNA [K01981]
  127995331: 5S ribosomal RNA [K01981]
  127995332: 5S ribosomal RNA [K01981]
  127995334: 5S ribosomal RNA [K01981]
  127995335: 5S ribosomal RNA [K01981]
  127995336: 5S ribosomal RNA [K01981]
  127995337: 5S ribosomal RNA [K01981]
  127995338: 5S ribosomal RNA [K01981]
  127995339: 5S ribosomal RNA [K01981]
  127995340: 5S ribosomal RNA [K01981]
  127995341: 5S ribosomal RNA [K01981]
  127995342: 5S ribosomal RNA [K01981]
  127995343: 5S ribosomal RNA [K01981]
  127995344: 5S ribosomal RNA [K01981]
  127995345: 5S ribosomal RNA [K01981]
  127995346: 5S ribosomal RNA [K01981]
  127995347: 5S ribosomal RNA [K01981]
  127995348: 5S ribosomal RNA [K01981]
  127995350: 5S ribosomal RNA [K01981]
  127995351: 5S ribosomal RNA [K01981]
  127995352: 5S ribosomal RNA [K01981]
  127995353: 5S ribosomal RNA [K01981]
  127995354: 5S ribosomal RNA [K01981]
  127995355: 5S ribosomal RNA [K01981]
  127995356: 5S ribosomal RNA [K01981]
  127995357: 5S ribosomal RNA [K01981]
  127995358: 5S ribosomal RNA [K01981]
  127995359: 5S ribosomal RNA [K01981]
  127995360: 5S ribosomal RNA [K01981]
  127995361: 5S ribosomal RNA [K01981]
  127995362: 5S ribosomal RNA [K01981]
  127995363: 5S ribosomal RNA [K01981]
  127995364: 5S ribosomal RNA [K01981]
  127995366: 5S ribosomal RNA [K01981]
  127995367: 5S ribosomal RNA [K01981]
  127995368: 5S ribosomal RNA [K01981]
  127995369: 5S ribosomal RNA [K01981]
  127995370: 5S ribosomal RNA [K01981]
  127995371: 5S ribosomal RNA [K01981]
  127995372: 5S ribosomal RNA [K01981]
  127995373: 5S ribosomal RNA [K01981]
  127995374: 5S ribosomal RNA [K01981]
  127995375: 5S ribosomal RNA [K01981]
  127995376: 5S ribosomal RNA [K01981]
  127995377: 5S ribosomal RNA [K01981]
  127995378: 5S ribosomal RNA [K01981]
  127995379: 5S ribosomal RNA [K01981]
  127995380: 5S ribosomal RNA [K01981]
  127995382: 5S ribosomal RNA [K01981]
  127995383: 5S ribosomal RNA [K01981]
  127995384: 5S ribosomal RNA [K01981]
  127995385: 5S ribosomal RNA [K01981]
  127995386: 5S ribosomal RNA [K01981]
  127995387: 5S ribosomal RNA [K01981]
  127995388: 5S ribosomal RNA [K01981]
  127995389: 5S ribosomal RNA [K01981]
  127995390: 5S ribosomal RNA [K01981]
  127995391: 5S ribosomal RNA [K01981]
  127995392: 5S ribosomal RNA [K01981]
  127995393: 5S ribosomal RNA [K01981]
  127995394: 5S ribosomal RNA [K01981]
  127995395: 5S ribosomal RNA [K01981]
  127995396: 5S ribosomal RNA [K01981]
  127995398: 5S ribosomal RNA [K01981]
  127995399: 5S ribosomal RNA [K01981]
  127995400: 5S ribosomal RNA [K01981]
  127995401: 5S ribosomal RNA [K01981]
  127995402: 5S ribosomal RNA [K01981]
  127995403: 5S ribosomal RNA [K01981]
  127995404: 5S ribosomal RNA [K01981]
  127995405: 5S ribosomal RNA [K01981]
  127995406: 5S ribosomal RNA [K01981]
  127995407: 5S ribosomal RNA [K01981]
  127995408: 5S ribosomal RNA [K01981]
  127995409: 5S ribosomal RNA [K01981]
  127995410: 5S ribosomal RNA [K01981]
  127995411: 5S ribosomal RNA [K01981]
  127995412: 5S ribosomal RNA [K01981]
  127995413: 5S ribosomal RNA [K01981]
  127995414: 5S ribosomal RNA [K01981]
  127995415: 5S ribosomal RNA [K01981]
  127995416: 5S ribosomal RNA [K01981]
  127995417: 5S ribosomal RNA [K01981]
  127995418: 5S ribosomal RNA [K01981]
  127995419: 5S ribosomal RNA [K01981]
  127995420: 5S ribosomal RNA [K01981]
  127995421: 5S ribosomal RNA [K01981]
  127995422: 5S ribosomal RNA [K01981]
  127995423: 5S ribosomal RNA [K01981]
  127995424: 5S ribosomal RNA [K01981]
  127995425: 5S ribosomal RNA [K01981]
  127995426: 5S ribosomal RNA [K01981]
  127995427: 5S ribosomal RNA [K01981]
  127995429: 5S ribosomal RNA [K01981]
  127995430: 5S ribosomal RNA [K01981]
  127995431: 5S ribosomal RNA [K01981]
  127995432: 5S ribosomal RNA [K01981]
  127995433: 5S ribosomal RNA [K01981]
  127995434: 5S ribosomal RNA [K01981]
  127995435: 5S ribosomal RNA [K01981]
  127995436: 5S ribosomal RNA [K01981]
  127995437: 5S ribosomal RNA [K01981]
  127995438: 5S ribosomal RNA [K01981]
  127995439: 5S ribosomal RNA [K01981]
  127995440: 5S ribosomal RNA [K01981]
  127995441: 5S ribosomal RNA [K01981]
  127995442: 5S ribosomal RNA [K01981]
  127995443: 5S ribosomal RNA [K01981]
  127995445: 5S ribosomal RNA [K01981]
  127995446: 5S ribosomal RNA [K01981]
  127995447: 5S ribosomal RNA [K01981]
  127995448: 5S ribosomal RNA [K01981]
  127995449: 5S ribosomal RNA [K01981]
  127995450: 5S ribosomal RNA [K01981]
  127995451: 5S ribosomal RNA [K01981]
  127995452: 5S ribosomal RNA [K01981]
  127995453: 5S ribosomal RNA [K01981]
  127995454: 5S ribosomal RNA [K01981]
  127995456: 5S ribosomal RNA [K01981]
  127995457: 5S ribosomal RNA [K01981]
  127995458: 5S ribosomal RNA [K01981]
  127995459: 5S ribosomal RNA [K01981]
  127995460: 5S ribosomal RNA [K01981]
  127995461: 5S ribosomal RNA [K01981]
  127995462: 5S ribosomal RNA [K01981]
  127995463: 5S ribosomal RNA [K01981]
  127995464: 5S ribosomal RNA [K01981]
  127995465: 5S ribosomal RNA [K01981]
  127995466: 5S ribosomal RNA [K01981]
  127995467: 5S ribosomal RNA [K01981]
  127995468: 5S ribosomal RNA [K01981]
  127995469: 5S ribosomal RNA [K01981]
  127995470: 5S ribosomal RNA [K01981]
  127995471: 5S ribosomal RNA [K01981]
  127995472: 5S ribosomal RNA [K01981]
  127995473: 5S ribosomal RNA [K01981]
  127995474: 5S ribosomal RNA [K01981]
  127995475: 5S ribosomal RNA [K01981]
  127995476: 5S ribosomal RNA [K01981]
  127995477: 5S ribosomal RNA [K01981]
  127995478: 5S ribosomal RNA [K01981]
  127995479: 5S ribosomal RNA [K01981]
  127995480: 5S ribosomal RNA [K01981]
  127995481: 5S ribosomal RNA [K01981]
  127995482: 5S ribosomal RNA [K01981]
  127995483: 5S ribosomal RNA [K01981]
  127995484: 5S ribosomal RNA [K01981]
  127995485: 5S ribosomal RNA [K01981]
  127995486: 5S ribosomal RNA [K01981]
  127995487: 5S ribosomal RNA [K01981]
  127995488: 5S ribosomal RNA [K01981]
  127995489: 5S ribosomal RNA [K01981]
  127995490: 5S ribosomal RNA [K01981]
  127995491: 5S ribosomal RNA [K01981]
  127995492: 5S ribosomal RNA [K01981]
  127995493: 5S ribosomal RNA [K01981]
  127995494: 5S ribosomal RNA [K01981]
  127995495: 5S ribosomal RNA [K01981]
  127995496: 5S ribosomal RNA [K01981]
  127995497: 5S ribosomal RNA [K01981]
  127995498: 5S ribosomal RNA [K01981]
  127995499: 5S ribosomal RNA [K01981]
  127995500: 5S ribosomal RNA [K01981]
  127995504: 5S ribosomal RNA [K01981]
  127995505: 5S ribosomal RNA [K01981]
  127995506: 5S ribosomal RNA [K01981]
  127995507: 5S ribosomal RNA [K01981]
  127995508: 5S ribosomal RNA [K01981]
  127995509: 5S ribosomal RNA [K01981]
  127995510: 5S ribosomal RNA [K01981]
  127995511: 5S ribosomal RNA [K01981]
  127995512: 5S ribosomal RNA [K01981]
  127995513: 5S ribosomal RNA [K01981]
  127995514: 5S ribosomal RNA [K01981]
  127995515: 5S ribosomal RNA [K01981]
  127995516: 5S ribosomal RNA [K01981]
  127995517: 5S ribosomal RNA [K01981]
  127995518: 5S ribosomal RNA [K01981]
  127995519: 5S ribosomal RNA [K01981]
  127995520: 5S ribosomal RNA [K01981]
  127995521: 5S ribosomal RNA [K01981]
  127995522: 5S ribosomal RNA [K01981]
  127995523: 5S ribosomal RNA [K01981]
  127995524: 5S ribosomal RNA [K01981]
  127995525: 5S ribosomal RNA [K01981]
  127995526: 5S ribosomal RNA [K01981]
  127995527: 5S ribosomal RNA [K01981]
  127995528: 5S ribosomal RNA [K01981]
  127995529: 5S ribosomal RNA [K01981]
  127995530: 5S ribosomal RNA [K01981]
  127995531: 5S ribosomal RNA [K01981]
  127995532: 5S ribosomal RNA [K01981]
  127995533: 5S ribosomal RNA [K01981]
  127995534: 5S ribosomal RNA [K01981]
  127995535: 5S ribosomal RNA [K01981]
  127995536: 5S ribosomal RNA [K01981]
  127995537: 5S ribosomal RNA [K01981]
  127995538: 5S ribosomal RNA [K01981]
  127995540: 5S ribosomal RNA [K01981]
  127995541: 5S ribosomal RNA [K01981]
  127995542: 5S ribosomal RNA [K01981]
  127995543: 5S ribosomal RNA [K01981]
  127995544: 5S ribosomal RNA [K01981]
  127995545: 5S ribosomal RNA [K01981]
  127995546: 5S ribosomal RNA [K01981]
  127995547: 5S ribosomal RNA [K01981]
  127995548: 5S ribosomal RNA [K01981]
  127995549: 5S ribosomal RNA [K01981]
  127995550: 5S ribosomal RNA [K01981]
  127995551: 5S ribosomal RNA [K01981]
  127995552: 5S ribosomal RNA [K01981]
  127995553: 5S ribosomal RNA [K01981]
  127995554: 5S ribosomal RNA [K01981]
  127995555: 5S ribosomal RNA [K01981]
  127995556: 5S ribosomal RNA [K01981]
  127995557: 5S ribosomal RNA [K01981]
  127995558: 5S ribosomal RNA [K01981]
  127995559: 5S ribosomal RNA [K01981]
  127995560: 5S ribosomal RNA [K01981]
  127995561: 5S ribosomal RNA [K01981]
  127995562: 5S ribosomal RNA [K01981]
  127995563: 5S ribosomal RNA [K01981]
  127995564: 5S ribosomal RNA [K01981]
  127995566: 5S ribosomal RNA [K01981]
  127995567: 5S ribosomal RNA [K01981]
  127995568: 5S ribosomal RNA [K01981]
  127995569: 5S ribosomal RNA [K01981]
  127995570: 5S ribosomal RNA [K01981]
  127995571: 5S ribosomal RNA [K01981]
  127995572: 5S ribosomal RNA [K01981]
  127995573: 5S ribosomal RNA [K01981]
  127995574: 5S ribosomal RNA [K01981]
  127995575: 5S ribosomal RNA [K01981]
  127995576: 5S ribosomal RNA [K01981]
  127995577: 5S ribosomal RNA [K01981]
  127995578: 5S ribosomal RNA [K01981]
  127995579: 5S ribosomal RNA [K01981]
  127995580: 5S ribosomal RNA [K01981]
  127995581: 5S ribosomal RNA [K01981]
  127995582: 5S ribosomal RNA [K01981]
  127995583: 5S ribosomal RNA [K01981]
  127995584: 5S ribosomal RNA [K01981]
  127995585: 5S ribosomal RNA [K01981]
  127995586: 5S ribosomal RNA [K01981]
  127995587: 5S ribosomal RNA [K01981]
  127995588: 5S ribosomal RNA [K01981]
  127995589: 5S ribosomal RNA [K01981]
  127995590: 5S ribosomal RNA [K01981]
  127995592: 5S ribosomal RNA [K01981]
  127995593: 5S ribosomal RNA [K01981]
  127995594: 5S ribosomal RNA [K01981]
  127995595: 5S ribosomal RNA [K01981]
  127995596: 5S ribosomal RNA [K01981]
  127995597: 5S ribosomal RNA [K01981]
  127995598: 5S ribosomal RNA [K01981]
  127995599: 5S ribosomal RNA [K01981]
  127995600: 5S ribosomal RNA [K01981]
  127995601: 5S ribosomal RNA [K01981]
  127995602: 5S ribosomal RNA [K01981]
  127995603: 5S ribosomal RNA [K01981]
  127995604: 5S ribosomal RNA [K01981]
  127995605: 5S ribosomal RNA [K01981]
  127995606: 5S ribosomal RNA [K01981]
  127995608: 5S ribosomal RNA [K01981]
  127995609: 5S ribosomal RNA [K01981]
  127995610: 5S ribosomal RNA [K01981]
  127995611: 5S ribosomal RNA [K01981]
  127995612: 5S ribosomal RNA [K01981]
  127995613: 5S ribosomal RNA [K01981]
  127995614: 5S ribosomal RNA [K01981]
  127995615: 5S ribosomal RNA [K01981]
  127995616: 5S ribosomal RNA [K01981]
  127995617: 5S ribosomal RNA [K01981]
  127995619: 5S ribosomal RNA [K01981]
  127995620: 5S ribosomal RNA [K01981]
  127995621: 5S ribosomal RNA [K01981]
  127995622: 5S ribosomal RNA [K01981]
  127995623: 5S ribosomal RNA [K01981]
  127995624: 5S ribosomal RNA [K01981]
  127995625: 5S ribosomal RNA [K01981]
  127995626: 5S ribosomal RNA [K01981]
  127995627: 5S ribosomal RNA [K01981]
  127995628: 5S ribosomal RNA [K01981]
  127995630: 5S ribosomal RNA [K01981]
  127995631: 5S ribosomal RNA [K01981]
  127995632: 5S ribosomal RNA [K01981]
  127995633: 5S ribosomal RNA [K01981]
  127995634: 5S ribosomal RNA [K01981]
  127995635: 5S ribosomal RNA [K01981]
  127995636: 5S ribosomal RNA [K01981]
  127995637: 5S ribosomal RNA [K01981]
  127995638: 5S ribosomal RNA [K01981]
  127995639: 5S ribosomal RNA [K01981]
  127995640: 5S ribosomal RNA [K01981]
  127995641: 5S ribosomal RNA [K01981]
  127995642: 5S ribosomal RNA [K01981]
  127995643: 5S ribosomal RNA [K01981]
  127995644: 5S ribosomal RNA [K01981]
  127995645: 5S ribosomal RNA [K01981]
  127995646: 5S ribosomal RNA [K01981]
  127995647: 5S ribosomal RNA [K01981]
  127995648: 5S ribosomal RNA [K01981]
  127995649: 5S ribosomal RNA [K01981]
  127995650: 5S ribosomal RNA [K01981]
  127995651: 5S ribosomal RNA [K01981]
  127995652: 5S ribosomal RNA [K01981]
  127995653: 5S ribosomal RNA [K01981]
  127995654: 5S ribosomal RNA [K01981]
  127995655: 5S ribosomal RNA [K01981]
  127995656: 5S ribosomal RNA [K01981]
  127995657: 5S ribosomal RNA [K01981]
  127995658: 5S ribosomal RNA [K01981]
  127995659: 5S ribosomal RNA [K01981]
  127995661: 5S ribosomal RNA [K01981]
  127995662: 5S ribosomal RNA [K01981]
  127995663: 5S ribosomal RNA [K01981]
  127995664: 5S ribosomal RNA [K01981]
  127995665: 5S ribosomal RNA [K01981]
  127995667: 5S ribosomal RNA [K01981]
  127995668: 5S ribosomal RNA [K01981]
  127995669: 5S ribosomal RNA [K01981]
  127995670: 5S ribosomal RNA [K01981]
  127995671: 5S ribosomal RNA [K01981]
  127995672: 5S ribosomal RNA [K01981]
  127995673: 5S ribosomal RNA [K01981]
  127995674: 5S ribosomal RNA [K01981]
  127995675: 5S ribosomal RNA [K01981]
  127995676: 5S ribosomal RNA [K01981]
  127995678: 5S ribosomal RNA [K01981]
  127995679: 5S ribosomal RNA [K01981]
  127995680: 5S ribosomal RNA [K01981]
  127995681: 5S ribosomal RNA [K01981]
  127995682: 5S ribosomal RNA [K01981]
  127995683: 5S ribosomal RNA [K01981]
  127995684: 5S ribosomal RNA [K01981]
  127995685: 5S ribosomal RNA [K01981]
  127995686: 5S ribosomal RNA [K01981]
  127995687: 5S ribosomal RNA [K01981]
  127995688: 5S ribosomal RNA [K01981]
  127995689: 5S ribosomal RNA [K01981]
  127995690: 5S ribosomal RNA [K01981]
  127995691: 5S ribosomal RNA [K01981]
  127995692: 5S ribosomal RNA [K01981]
  127995693: 5S ribosomal RNA [K01981]
  127995694: 5S ribosomal RNA [K01981]
  127995695: 5S ribosomal RNA [K01981]
  127995696: 5S ribosomal RNA [K01981]
  127995697: 5S ribosomal RNA [K01981]
  127995698: 5S ribosomal RNA [K01981]
  127995699: 5S ribosomal RNA [K01981]
  127995700: 5S ribosomal RNA [K01981]
  127995701: 5S ribosomal RNA [K01981]
  127995702: 5S ribosomal RNA [K01981]
  127995704: 5S ribosomal RNA [K01981]
  127995705: 5S ribosomal RNA [K01981]
  127995706: 5S ribosomal RNA [K01981]
  127995707: 5S ribosomal RNA [K01981]
  127995708: 5S ribosomal RNA [K01981]
  127995709: 5S ribosomal RNA [K01981]
  127995710: 5S ribosomal RNA [K01981]
  127995711: 5S ribosomal RNA [K01981]
  127995712: 5S ribosomal RNA [K01981]
  127995713: 5S ribosomal RNA [K01981]
  127995714: 5S ribosomal RNA [K01981]
  127995715: 5S ribosomal RNA [K01981]
  127995716: 5S ribosomal RNA [K01981]
  127995717: 5S ribosomal RNA [K01981]
  127995718: 5S ribosomal RNA [K01981]
  127995719: 5S ribosomal RNA [K01981]
  127995720: 5S ribosomal RNA [K01981]
  127995721: 5S ribosomal RNA [K01981]
  127995722: 5S ribosomal RNA [K01981]
  127995723: 5S ribosomal RNA [K01981]
  127995724: 5S ribosomal RNA [K01981]
  127995725: 5S ribosomal RNA [K01981]
  127995726: 5S ribosomal RNA [K01981]
  127995727: 5S ribosomal RNA [K01981]
  127995728: 5S ribosomal RNA [K01981]
  127995729: 5S ribosomal RNA [K01981]
  127995730: 5S ribosomal RNA [K01981]
  127995731: 5S ribosomal RNA [K01981]
  127995732: 5S ribosomal RNA [K01981]
  127995733: 5S ribosomal RNA [K01981]
  127995734: 5S ribosomal RNA [K01981]
  127995735: 5S ribosomal RNA [K01981]
  127995736: 5S ribosomal RNA [K01981]
  127995737: 5S ribosomal RNA [K01981]
  127995738: 5S ribosomal RNA [K01981]
  127995739: 5S ribosomal RNA [K01981]
  127995740: 5S ribosomal RNA [K01981]
  127995741: 5S ribosomal RNA [K01981]
  127995742: 5S ribosomal RNA [K01981]
  127995743: 5S ribosomal RNA [K01981]
  127995744: 5S ribosomal RNA [K01981]
  127995745: 5S ribosomal RNA [K01981]
  127995746: 5S ribosomal RNA [K01981]
  127995747: 5S ribosomal RNA [K01981]
  127995748: 5S ribosomal RNA [K01981]
  127995749: 5S ribosomal RNA [K01981]
  127995750: 5S ribosomal RNA [K01981]
  127995751: 5S ribosomal RNA [K01981]
  127995752: 5S ribosomal RNA [K01981]
  127995753: 5S ribosomal RNA [K01981]
  127995754: 5S ribosomal RNA [K01981]
  127995755: 5S ribosomal RNA [K01981]
  127995756: 5S ribosomal RNA [K01981]
  127995757: 5S ribosomal RNA [K01981]
  127995758: 5S ribosomal RNA [K01981]
  127995760: 5S ribosomal RNA [K01981]
  127995761: 5S ribosomal RNA [K01981]
  127995762: 5S ribosomal RNA [K01981]
  127995763: 5S ribosomal RNA [K01981]
  127995764: 5S ribosomal RNA [K01981]
  127995765: 5S ribosomal RNA [K01981]
  127995766: 5S ribosomal RNA [K01981]
  127995767: 5S ribosomal RNA [K01981]
  127995768: 5S ribosomal RNA [K01981]
  127995769: 5S ribosomal RNA [K01981]
  127995770: 5S ribosomal RNA [K01981]
  127995771: 5S ribosomal RNA [K01981]
  127995772: 5S ribosomal RNA [K01981]
  127995773: 5S ribosomal RNA [K01981]
  127995774: 5S ribosomal RNA [K01981]
  127995776: 5S ribosomal RNA [K01981]
  127995777: 5S ribosomal RNA [K01981]
  127995778: 5S ribosomal RNA [K01981]
  127995779: 5S ribosomal RNA [K01981]
  127995780: 5S ribosomal RNA [K01981]
  127995781: 5S ribosomal RNA [K01981]
  127995782: 5S ribosomal RNA [K01981]
  127995783: 5S ribosomal RNA [K01981]
  127995784: 5S ribosomal RNA [K01981]
  127995785: 5S ribosomal RNA [K01981]
  127995786: 5S ribosomal RNA [K01981]
  127995787: 5S ribosomal RNA [K01981]
  127995788: 5S ribosomal RNA [K01981]
  127995789: 5S ribosomal RNA [K01981]
  127995790: 5S ribosomal RNA [K01981]
  127995792: 5S ribosomal RNA [K01981]
  127995793: 5S ribosomal RNA [K01981]
  127995794: 5S ribosomal RNA [K01981]
  127995795: 5S ribosomal RNA [K01981]
  127995796: 5S ribosomal RNA [K01981]
  127995797: 5S ribosomal RNA [K01981]
  127995798: 5S ribosomal RNA [K01981]
  127995799: 5S ribosomal RNA [K01981]
  127995800: 5S ribosomal RNA [K01981]
  127995801: 5S ribosomal RNA [K01981]
  127995802: 5S ribosomal RNA [K01981]
  127995803: 5S ribosomal RNA [K01981]
  127995804: 5S ribosomal RNA [K01981]
  127995805: 5S ribosomal RNA [K01981]
  127995806: 5S ribosomal RNA [K01981]
